Glutamine biosynthesis in Actinacidiphila bryophytorum DS3

Genome GCF_024927965.1 (Actinomycetota); 6 of 6 orthologous groups present.

- GdhA, Glutamate dehydrogenase (COG0334; EC 1.4.1.2;EC 1.4.1.4): NYE86_RS02000 (WP_259437198.1, 372 aa)
- GlnA, Glutamine synthetase (COG0174; EC 6.3.1.2): NYE86_RS08775 (WP_259438264.1, 453 aa), NYE86_RS08875 (WP_259438282.1, 339 aa), NYE86_RS08955 (WP_259438297.1, 469 aa)
- GltB1, Glutamate synthase domain 1 (COG0067; EC 1.4.1.13): NYE86_RS09735 (WP_259438419.1, 1514 aa)
- GltB2, Glutamate synthase domain 2 (COG0069; EC 1.4.1.13): NYE86_RS09735 (WP_259438419.1, 1514 aa)
- GltB3, Glutamate synthase domain 3 (COG0070; EC 1.4.1.13): NYE86_RS09735 (WP_259438419.1, 1514 aa)
- GltD, NADPH-dependent glutamate synthase small chain (COG0493; EC 1.4.1.13): NYE86_RS09740 (WP_259438420.1, 487 aa)
